# Phenylalanine metabolism - Microaceticoccus formicicus
KEGG pathway mfom00360
Organism: Microaceticoccus formicicus (Prokaryotes > Bacteria > other Bacillota > Microaceticoccus)
Derived from the reference map by orthology, which does not show that the pathway is active here.
Only part of this genome's gene assignments is listed here.
Class: Metabolism > Amino acid metabolism

[Reactions]
- 4-Hydroxy-2-oxopentanoate => Acetaldehyde. Acetaldehyde + Pyruvate <=> 4-Hydroxy-2-oxopentanoate (R00750, EC 4.1.3.39). Catalysed by 4-hydroxy 2-oxovalerate aldolase: dmpG (VZL98_02985).
- Acetaldehyde <=> Acetyl-CoA. Acetaldehyde + CoA + NAD+ <=> Acetyl-CoA + NADH + H+ (R00228, EC 1.2.1.10). Catalysed by acetaldehyde dehydrogenase: VZL98_02980.
- Phenylpyruvate <=> L-Phenylalanine. L-Phenylalanine + 2-Oxoglutarate <=> Phenylpyruvate + L-Glutamate (R00694, EC 2.6.1.9). Catalysed by histidinol-phosphate aminotransferase: hisC (VZL98_01935).
- 2-Phenylacetamide => Phenylacetic acid. 2-Phenylacetamide + H2O <=> Phenylacetic acid + Ammonia (R02540, EC 3.5.1.4). Catalysed by amidase: VZL98_00595.
